Pathway: Purine metabolism - Silene latifolia (white campion)
KEGG pathway slaf00230
Organism: Silene latifolia (white campion) (Eukaryotes > Plants > Eudicots > Pink family)
Genes are placed on KEGG's reference pathway by orthology. The organism may not use every step.
Only part of this genome's gene assignments is listed here.
Class: Metabolism > Nucleotide metabolism

## Adenine ribonucleotide biosynthesis, IMP => ADP,ATP (module M00049, complete in this genome)
Step 1: IMP => N6-(1,2-Dicarboxyethyl)-AMP. Reaction R01135.
Step 2: N6-(1,2-Dicarboxyethyl)-AMP => AMP. N6-(1,2-Dicarboxyethyl)-AMP <=> Fumarate + AMP (R01083, EC 4.3.2.2). Catalysed by adenylosuccinate lyase: 141607258.
Step 3: AMP <=> ADP. ATP + AMP <=> 2 ADP (R00127, EC 2.7.4.3). Catalysed by adenylate kinase: 141604916; adenylate kinase: 141602761.
Step 4: ADP <=> ATP. ATP + NDP <=> ADP + Nucleoside triphosphate (R00331, EC 2.7.4.6). Catalysed by nucleoside-diphosphate kinase: 141619253, 141658466.

## Purine degradation, xanthine => urea (module M00546, partly present)
Step 1: Xanthine => Urate. Xanthine + NAD+ + H2O <=> Urate + NADH + H+ (R02103, EC 1.17.1.4). Catalysed by xanthine dehydrogenase/oxidase: 141617887. Alternatively: Xanthine + H2O + Oxygen <=> Urate + Hydrogen peroxide (R02107, EC 1.17.3.2). Catalysed by xanthine dehydrogenase/oxidase: 141617887.
Step 2: Urate => 5-Hydroxyisourate. Urate + Oxygen + H2O <=> 5-Hydroxyisourate + Hydrogen peroxide (R02106, EC 1.7.3.3). Catalysed by urate oxidase: 141638912.
Step 3: 5-Hydroxyisourate => 5-Hydroxy-2-oxo-4-ureido-2,5-dihydro-1H-imidazole-5-carboxylate. 5-Hydroxyisourate + H2O <=> 5-Hydroxy-2-oxo-4-ureido-2,5-dihydro-1H-imidazole-5-carboxylate (R06601, EC 3.5.2.17). Catalysed by 5-hydroxyisourate hydrolase / 2-oxo-4-hydroxy-4-carboxy-5-ureidoimidazoline decarboxylase: 141596501.
Step 4: 5-Hydroxy-2-oxo-4-ureido-2,5-dihydro-1H-imidazole-5-carboxylate => (S)-Allantoin. 5-Hydroxy-2-oxo-4-ureido-2,5-dihydro-1H-imidazole-5-carboxylate <=> (S)-Allantoin + CO2 (R06604, EC 4.1.1.97). Catalysed by 5-hydroxyisourate hydrolase / 2-oxo-4-hydroxy-4-carboxy-5-ureidoimidazoline decarboxylase: 141596501.
Step 5: (S)-Allantoin <=> Allantoate. (S)-Allantoin + H2O <=> Allantoate (R02425, EC 3.5.2.5). Catalysed by allantoinase: 141642702.
Step 6: Allantoate <=> Urea. Reaction R02422.

## Guanine ribonucleotide biosynthesis, IMP => GDP,GTP (module M00050, partly present)
Step 1: IMP => Xanthosine 5'-phosphate. IMP + NAD+ + H2O <=> Xanthosine 5'-phosphate + NADH + H+ (R01130, EC 1.1.1.205). Catalysed by IMP dehydrogenase: 141599444.
Step 2: Xanthosine 5'-phosphate => GMP. ATP + Xanthosine 5'-phosphate + Ammonia <=> AMP + Diphosphate + GMP (R01230, EC 6.3.5.2). Catalysed by GMP synthase (glutamine-hydrolysing): 141639016. Alternatively: ATP + Xanthosine 5'-phosphate + L-Glutamine + H2O <=> AMP + Diphosphate + GMP + L-Glutamate (R01231, EC 6.3.5.2). Catalysed by GMP synthase (glutamine-hydrolysing): 141639016.
Step 3: GMP <=> GDP. Reaction R00332.
Step 4: GDP <=> GTP. ATP + GDP <=> ADP + GTP (R00330, EC 2.7.4.6). Catalysed by nucleoside-diphosphate kinase: 141619253, 141658466.

## Further reactions
- 5'-Phosphoribosylglycinamide => 5'-Phosphoribosyl-N-formylglycinamide. 10-Formyltetrahydrofolate + 5'-Phosphoribosylglycinamide <=> Tetrahydrofolate + 5'-Phosphoribosyl-N-formylglycinamide (R04325, EC 2.1.2.2). Catalysed by phosphoribosylglycinamide formyltransferase: 141657502.
- Aminoimidazole ribotide <=> 1-(5-Phospho-D-ribosyl)-5-amino-4-imidazolecarboxylate. 1-(5-Phospho-D-ribosyl)-5-amino-4-imidazolecarboxylate <=> Aminoimidazole ribotide + CO2 (R04209, EC 4.1.1.21). Catalysed by phosphoribosylaminoimidazole carboxylase: 141617840.
- 1-(5'-Phosphoribosyl)-5-amino-4-(N-succinocarboxamide)-imidazole <=> 1-(5'-Phosphoribosyl)-5-amino-4-imidazolecarboxamide. 1-(5'-Phosphoribosyl)-5-amino-4-(N-succinocarboxamide)-imidazole <=> Fumarate + 1-(5'-Phosphoribosyl)-5-amino-4-imidazolecarboxamide (R04559, EC 4.3.2.2). Catalysed by adenylosuccinate lyase: 141607258.
- 1-(5'-Phosphoribosyl)-5-amino-4-imidazolecarboxamide => 1-(5'-Phosphoribosyl)-5-formamido-4-imidazolecarboxamide. 10-Formyltetrahydrofolate + 1-(5'-Phosphoribosyl)-5-amino-4-imidazolecarboxamide <=> Tetrahydrofolate + 1-(5'-Phosphoribosyl)-5-formamido-4-imidazolecarboxamide (R04560, EC 2.1.2.3). Catalysed by phosphoribosylaminoimidazolecarboxamide formyltransferase / IMP cyclohydrolase: 141586943.
- 1-(5'-Phosphoribosyl)-5-formamido-4-imidazolecarboxamide <=> IMP. IMP + H2O <=> 1-(5'-Phosphoribosyl)-5-formamido-4-imidazolecarboxamide (R01127, EC 3.5.4.10). Catalysed by phosphoribosylaminoimidazolecarboxamide formyltransferase / IMP cyclohydrolase: 141586943.
- AMP => IMP. AMP + H2O <=> IMP + Ammonia (R00181, EC 3.5.4.6). Catalysed by AMP deaminase: 141586988, 141587054.
- Hypoxanthine => Xanthine. Hypoxanthine + NAD+ + H2O <=> Xanthine + NADH + H+ (R01768, EC 1.17.1.4). Catalysed by xanthine dehydrogenase/oxidase: 141617887.
- Hypoxanthine => Xanthine. Hypoxanthine + Oxygen + H2O <=> Xanthine + Hydrogen peroxide (R01769, EC 1.17.3.2). Catalysed by xanthine dehydrogenase/oxidase: 141617887.
- 1-(5'-Phosphoribosyl)-5-amino-4-imidazolecarboxamide <=> 5-Amino-4-imidazolecarboxyamide. 1-(5'-Phosphoribosyl)-5-amino-4-imidazolecarboxamide + Diphosphate <=> 5-Amino-4-imidazolecarboxyamide + 5-Phospho-alpha-D-ribose 1-diphosphate (R04378, EC 2.4.2.7). Catalysed by adenine phosphoribosyltransferase: 141600285.
- dAMP <=> dADP. ATP + dAMP <=> ADP + dADP (R01547, EC 2.7.4.3). Catalysed by adenylate kinase: 141604916; adenylate kinase: 141602761.
- dADP <=> dATP. ATP + dADP <=> ADP + dATP (R01137, EC 2.7.4.6). Catalysed by nucleoside-diphosphate kinase: 141619253, 141658466.
- Adenine => 8-Hydroxyadenine. Adenine + NAD+ + H2O <=> 8-Hydroxyadenine + NADH + H+ (R12987, EC 1.17.1.4). Catalysed by xanthine dehydrogenase/oxidase: 141617887.
- 8-Hydroxyadenine => 2,8-Dihydroxyadenine. 8-Hydroxyadenine + NAD+ + H2O <=> 2,8-Dihydroxyadenine + NADH + H+ (R12988, EC 1.17.1.4). Catalysed by xanthine dehydrogenase/oxidase: 141617887.
- 8-Hydroxyadenine => 2,8-Dihydroxyadenine. 8-Hydroxyadenine + H2O + Oxygen <=> 2,8-Dihydroxyadenine + Hydrogen peroxide (R12990, EC 1.17.3.2). Catalysed by xanthine dehydrogenase/oxidase: 141617887.
- Adenine => 8-Hydroxyadenine. Adenine + H2O + Oxygen <=> 8-Hydroxyadenine + Hydrogen peroxide (R12989, EC 1.17.3.2). Catalysed by xanthine dehydrogenase/oxidase: 141617887.
- AMP <=> Adenine. AMP + Diphosphate <=> Adenine + 5-Phospho-alpha-D-ribose 1-diphosphate (R00190, EC 2.4.2.7). Catalysed by adenine phosphoribosyltransferase: 141600285.
- Adenosine <=> AMP. ATP + Adenosine <=> ADP + AMP (R00185, EC 2.7.1.20). Catalysed by adenosine kinase: 141599579.
- (S)-Ureidoglycine => (S)-Ureidoglycolate. (S)-Ureidoglycine + H2O <=> (S)-Ureidoglycolate + Ammonia (R05554, EC 3.5.3.26). Catalysed by (S)-ureidoglycine aminohydrolase: 141653685.
- (S)-Ureidoglycolate <=> Ammonia + CO2 + Glyoxylate. (S)-Ureidoglycolate + H2O <=> Glyoxylate + 2 Ammonia + CO2 (R00469, EC 3.5.1.116). Catalysed by ureidoglycolate amidohydrolase: 141606557.
- Urea => HCO3- + Ammonia. Urea + 2 H2O <=> HCO3- + 2 Ammonia (R13420, EC 3.5.1.5). Catalysed by urease: 141623586.
- ADP => AMP. ADP + H2O <=> AMP + Orthophosphate (R00122, EC 3.6.1.5). Catalysed by apyrase: 141644149; apyrase: 141612004.
- P1,P4-Bis(5'-adenosyl)tetraphosphate => ATP. P1,P4-Bis(5'-adenosyl)tetraphosphate + H2O <=> ATP + AMP (R00184, EC 3.6.1.17). Catalysed by bis(5'-nucleosidyl)-tetraphosphatase: 141643913.
- ATP => ADP. ATP + H2O <=> ADP + Orthophosphate (R00086, EC 3.6.1.15, 3.6.1.5). Catalysed by apyrase: 141644149; nucleoside-triphosphatase: 141642308; apyrase: 141612004.
- Guanosine => Xanthosine. Guanosine + H2O <=> Xanthosine + Ammonia (R02145, EC 3.5.4.15). Catalysed by guanosine deaminase: 141619605.
- GDP => GMP. GDP + H2O <=> GMP + Orthophosphate (R00328, EC 3.6.1.5). Catalysed by apyrase: 141644149; apyrase: 141612004.
- dGDP <=> dGTP. ATP + dGDP <=> ADP + dGTP (R01857, EC 2.7.4.6). Catalysed by nucleoside-diphosphate kinase: 141619253, 141658466.
- N6-Succino-2-amino-2'-deoxyadenylate => dZMP. N6-Succino-2-amino-2'-deoxyadenylate <=> dZMP + Fumarate (R12851, EC 4.3.2.2). Catalysed by adenylosuccinate lyase: 141607258.
- dZDP => dZTP. dZDP + ATP <=> dZTP + ADP (R12853, EC 2.7.4.6). Catalysed by nucleoside-diphosphate kinase: 141619253, 141658466.
- GTP => GDP. GTP + H2O <=> GDP + Orthophosphate (R00335, EC 3.6.1.5). Catalysed by apyrase: 141644149; apyrase: 141612004.
- GTP => 3',5'-Cyclic GMP. GTP <=> 3',5'-Cyclic GMP + Diphosphate (R00434, EC 4.6.1.2). Catalysed by leucine-rich repeat receptor-like protein kinase PEPR: 141619659, 141646661.
- GTP => P1,P4-Bis(5'-guanosyl) tetraphosphate. P1,P4-Bis(5'-guanosyl) tetraphosphate + H2O <=> GTP + GMP (R01232, EC 3.6.1.17). Catalysed by bis(5'-nucleosidyl)-tetraphosphatase: 141643913.
- P1,P3-Bis(5'-adenosyl) triphosphate => ADP. P1,P3-Bis(5'-adenosyl) triphosphate + H2O <=> ADP + AMP (R00187, EC 3.6.1.29). Catalysed by bis(5'-adenosyl)-triphosphatase: 141642726.
- ITP => IDP. ITP + H2O <=> IDP + Orthophosphate (R00719, EC 3.6.1.5). Catalysed by apyrase: 141644149; apyrase: 141612004.
- IDP <=> ITP. ATP + IDP <=> ADP + ITP (R00722, EC 2.7.4.6). Catalysed by nucleoside-diphosphate kinase: 141619253, 141658466.
- IDP => IMP. IDP + H2O <=> IMP + Orthophosphate (R00961, EC 3.6.1.5). Catalysed by apyrase: 141644149; apyrase: 141612004.
- ADP-ribose => D-Ribose 5-phosphate. ADP-ribose + H2O <=> AMP + D-Ribose 5-phosphate (R01054, EC 3.6.1.13). Catalysed by ADP-ribose/FAD diphosphatase: 141642200; ADP-ribose/NAD+ diphosphatase: 141637930.
- alpha-D-Ribose 1-phosphate <=> D-Ribose 5-phosphate (R01057, EC 5.4.2.2). Catalysed by phosphoglucomutase: 141643897.
- P1,P4-Bis(5'-xanthosyl) tetraphosphate => XTP. P1,P4-Bis(5'-xanthosyl) tetraphosphate + H2O <=> XTP + Xanthosine 5'-phosphate (R02805, EC 3.6.1.17). Catalysed by bis(5'-nucleosidyl)-tetraphosphatase: 141643913.
- dIDP <=> dITP. ATP + dIDP <=> ADP + dITP (R03530, EC 2.7.4.6). Catalysed by nucleoside-diphosphate kinase: 141619253, 141658466.
- Sulfate => Adenylyl sulfate. ATP + Sulfate <=> Diphosphate + Adenylyl sulfate (R00529, EC 2.7.7.4). Catalysed by 3'-phosphoadenosine 5'-phosphosulfate synthase: 141612103.
- Adenylyl sulfate => 3'-Phosphoadenylyl sulfate. ATP + Adenylyl sulfate <=> ADP + 3'-Phosphoadenylyl sulfate (R00509, EC 2.7.1.25). Catalysed by 3'-phosphoadenosine 5'-phosphosulfate synthase: 141612103.

## Modules complete in this genome
- Adenine ribonucleotide biosynthesis, IMP => ADP,ATP (M00049)
